Organism: Pollutimonas nitritireducens. Proteins placed by automatic annotation (unreviewed entries).

Sub-pathway: GMP from XMP (L-Gln route)
Step 1 of 1: GMP synthase (glutamine-hydrolyzing) (EC 6.3.5.2). Genes: guaA (CR155_11600, A0A2N4UF93)
  XMP + L-glutamine + ATP + H2O = GMP + L-glutamate + AMP + diphosphate + 2 H(+) [RHEA:11680]

Pathway: GMP biosynthesis (purine metabolism) in Pollutimonas nitritireducens.
